Capsule polysaccharide biosynthesis in Paenibacillus beijingensis

Class: Capsule biogenesis. Proteins placed by automatic annotation (unreviewed entries).

Member: protein-tyrosine-phosphatase (EC 3.1.3.48). Genes: VN24_08215 (A0A0D5NHV0)
  O-phospho-L-tyrosyl-[protein] + H2O = L-tyrosyl-[protein] + phosphate [RHEA:10684]
